A KEGG organism pathway
Organism: Pyrobaculum oguniense (Prokaryotes > Archaea > Thermoproteota > Pyrobaculum)
The steps and any description are KEGG's general ones. This genome's genes are matched to them by orthology.

Reaction sequence 1 (genes listed for only part of it)
(1) Acetyl-CoA => Pyruvate. 2 Reduced ferredoxin + Acetyl-CoA + CO2 + 2 H+ <=> 2 Oxidized ferredoxin + Pyruvate + CoA (R01196, EC 1.2.7.1, 1.2.7.11). Catalysed by pyruvate ferredoxin oxidoreductase alpha subunit: Pogu_0428, Pogu_2285; pyruvate ferredoxin oxidoreductase beta subunit: Pogu_0429, Pogu_2284; pyruvate ferredoxin oxidoreductase delta subunit: Pogu_0427, Pogu_2286; pyruvate ferredoxin oxidoreductase gamma subunit: Pogu_0426, Pogu_2287; 2-oxoglutarate/2-oxoacid ferredoxin oxidoreductase subunit alpha: Pogu_0972, Pogu_2345; 2-oxoglutarate/2-oxoacid ferredoxin oxidoreductase subunit beta: Pogu_0973, Pogu_2346.
(2) Pyruvate => Phosphoenolpyruvate. ATP + Pyruvate + H2O <=> AMP + Phosphoenolpyruvate + Orthophosphate (R00199, EC 2.7.9.2). Catalysed by pyruvate, water dikinase: Pogu_0746, Pogu_1793, Pogu_1794.
(3) Phosphoenolpyruvate => Oxaloacetate. Orthophosphate + Oxaloacetate <=> H2O + Phosphoenolpyruvate + CO2 (R00345, EC 4.1.1.31). Catalysed by phosphoenolpyruvate carboxylase: Pogu_1318.
(4) Oxaloacetate => (S)-Malate. (S)-Malate + NAD+ <=> Oxaloacetate + NADH + H+ (R00342, EC 1.1.1.37). Catalysed by malate dehydrogenase: Pogu_0643.
(5) (S)-Malate <=> Fumarate. (S)-Malate <=> Fumarate + H2O (R01082, EC 4.2.1.2). Catalysed by fumarate hydratase subunit alpha: Pogu_1505; fumarate hydratase subunit beta: Pogu_1504; fumarate hydratase, class II: Pogu_1833.
(6) Fumarate <=> Succinate. Quinone + Succinate <=> Hydroquinone + Fumarate (R02164, EC 1.3.5.1). Catalysed by succinate dehydrogenase flavoprotein subunit: Pogu_2507; succinate dehydrogenase iron-sulfur subunit: Pogu_1300, Pogu_2506; succinate dehydrogenase cytochrome b subunit: Pogu_2505; succinate dehydrogenase subunit D: Pogu_2504.
(7) Succinate => Succinyl-CoA. ATP + Succinate + CoA <=> ADP + Orthophosphate + Succinyl-CoA (R00405, EC 6.2.1.5). Catalysed by succinyl-CoA synthetase alpha subunit: Pogu_0684; succinyl-CoA synthetase beta subunit: Pogu_0685.
(8) Succinyl-CoA => Succinate semialdehyde. Succinyl-CoA + NADPH + H+ <=> Succinate semialdehyde + NADP+ + CoA (R09280, EC 1.2.1.76). Catalysed by succinyl-CoA reductase: Pogu_1297.
(9) Succinate semialdehyde => 4-Hydroxybutanoic acid. Reaction R09281. No gene is listed for this step.
(10) 4-Hydroxybutanoic acid => 4-Hydroxybutyryl-CoA. 4-Hydroxybutanoic acid + ATP + CoA <=> 4-Hydroxybutyryl-CoA + AMP + Diphosphate (R09279, EC 6.2.1.40). Catalysed by 4-hydroxybutyrate---CoA ligase (AMP-forming): Pogu_1296.
(11) 4-Hydroxybutyryl-CoA => Crotonoyl-CoA. 4-Hydroxybutyryl-CoA <=> Crotonoyl-CoA + H2O (R10782, EC 4.2.1.120). Catalysed by 4-hydroxybutyryl-CoA dehydratase / vinylacetyl-CoA-Delta-isomerase: Pogu_1298.
(12) Crotonoyl-CoA => (S)-3-Hydroxybutanoyl-CoA. (S)-3-Hydroxybutanoyl-CoA <=> Crotonoyl-CoA + H2O (R03026, EC 4.2.1.17). Catalysed by enoyl-CoA hydratase / 3-hydroxyacyl-CoA dehydrogenase: Pogu_1348, Pogu_1909, Pogu_2676.
(13) (S)-3-Hydroxybutanoyl-CoA => Acetoacetyl-CoA. (S)-3-Hydroxybutanoyl-CoA + NAD+ <=> Acetoacetyl-CoA + NADH + H+ (R01975, EC 1.1.1.35). Catalysed by enoyl-CoA hydratase / 3-hydroxyacyl-CoA dehydrogenase: Pogu_1348, Pogu_1909, Pogu_2676.
(14) Acetoacetyl-CoA => Acetyl-CoA. 2 Acetyl-CoA <=> CoA + Acetoacetyl-CoA (R00238, EC 2.3.1.9). Catalysed by acetyl-CoA C-acetyltransferase: Pogu_1346, Pogu_1537, Pogu_1904, Pogu_1982, Pogu_1983, Pogu_1986, Pogu_2093, Pogu_2672.

Reaction sequence 2 (genes listed for only part of it)
(1) Acetyl-CoA => Pyruvate. Reaction R01196 (Pogu_0428, Pogu_2285, Pogu_0429, Pogu_2284, Pogu_0427, Pogu_2286, Pogu_0426, Pogu_2287, Pogu_0972, Pogu_2345, Pogu_0973, Pogu_2346), as in step 1 of reaction sequence 1.
(2) Pyruvate => Phosphoenolpyruvate. Reaction R00199 (Pogu_0746, Pogu_1793, Pogu_1794), as in step 2 of reaction sequence 1. Alternatively: ATP + Pyruvate + Orthophosphate <=> AMP + Phosphoenolpyruvate + Diphosphate (R00206, EC 2.7.9.1). Catalysed by pyruvate, orthophosphate dikinase: Pogu_1307.
(3) Phosphoenolpyruvate => Oxaloacetate. Reaction R00345 (Pogu_1318), as in step 3 of reaction sequence 1.
(4) Oxaloacetate => (S)-Malate. Reaction R00342 (Pogu_0643), as in step 4 of reaction sequence 1.
(5) (S)-Malate <=> Fumarate. Reaction R01082 (Pogu_1505, Pogu_1504, Pogu_1833), as in step 5 of reaction sequence 1.
(6) Fumarate <=> Succinate. Reaction R02164 (Pogu_2507, Pogu_1300, Pogu_2506, Pogu_2505, Pogu_2504), as in step 6 of reaction sequence 1.
(7) Succinate => Succinyl-CoA. Reaction R00405 (Pogu_0684, Pogu_0685), as in step 7 of reaction sequence 1.
(8) Succinyl-CoA => 2-Oxoglutarate. 2 Reduced ferredoxin + Succinyl-CoA + CO2 + 2 H+ <=> 2 Oxidized ferredoxin + 2-Oxoglutarate + CoA (R01197, EC 1.2.7.11, 1.2.7.3). Catalysed by 2-oxoglutarate/2-oxoacid ferredoxin oxidoreductase subunit alpha: Pogu_0972, Pogu_2345; 2-oxoglutarate/2-oxoacid ferredoxin oxidoreductase subunit beta: Pogu_0973, Pogu_2346.
(9) 2-Oxoglutarate => Isocitrate. Isocitrate + NADP+ <=> 2-Oxoglutarate + CO2 + NADPH + H+ (R00267, EC 1.1.1.42). Catalysed by isocitrate dehydrogenase: Pogu_0288.
(10) Isocitrate => cis-Aconitate. Isocitrate <=> cis-Aconitate + H2O (R01900, EC 4.2.1.3). Catalysed by aconitate hydratase: Pogu_1732.
(11) cis-Aconitate => Citrate. Citrate <=> cis-Aconitate + H2O (R01325, EC 4.2.1.3). Catalysed by aconitate hydratase: Pogu_1732.
(12) Citrate => (3S)-Citryl-CoA. Reaction R01322. No gene is listed for this step.
(13) (3S)-Citryl-CoA => Oxaloacetate + Acetyl-CoA. Reaction R00354. No gene is listed for this step.

Further reactions
  Propenoyl-CoA => Propanoyl-CoA. Propanoyl-CoA + NADP+ <=> Propenoyl-CoA + NADPH + H+ (R00919, EC 1.3.1.84). Catalysed by acryloyl-coenzyme A reductase: Pogu_2773.
  10-Formyltetrahydrofolate => 5,10-Methenyltetrahydrofolate. 5,10-Methenyltetrahydrofolate + H2O <=> 10-Formyltetrahydrofolate + H+ (R01655, EC 3.5.4.9). Catalysed by methylenetetrahydrofolate dehydrogenase (NADP+) / methenyltetrahydrofolate cyclohydrolase: Pogu_2696.
  5,10-Methenyltetrahydrofolate => 5,10-Methylenetetrahydrofolate. 5,10-Methylenetetrahydrofolate + NADP+ <=> 5,10-Methenyltetrahydrofolate + NADPH (R01220, EC 1.5.1.5). Catalysed by methylenetetrahydrofolate dehydrogenase (NADP+) / methenyltetrahydrofolate cyclohydrolase: Pogu_2696.
  Acetate => Acetyl-CoA. ATP + Acetate + CoA <=> AMP + Diphosphate + Acetyl-CoA (R00235, EC 6.2.1.1). Catalysed by acetyl-CoA synthetase: Pogu_0907, Pogu_1406, Pogu_1993.

Compounds on the reference map, across all species
CO2; Pyruvate; Acetyl-CoA; 2-Oxoglutarate; Acetate; Oxaloacetate; Succinate; Glyoxylate; Formate; Phosphoenolpyruvate; Malonyl-CoA; Succinyl-CoA; Propanoyl-CoA; Tetrahydrofolate; Fumarate; 5,10-Methylenetetrahydrofolate; (S)-Malate; Citrate; 3-Oxopropanoate; Acetyl phosphate; Succinate semialdehyde; 10-Formyltetrahydrofolate; CO; HCO3-; Isocitrate; Acetoacetyl-CoA; cis-Aconitate; 5-Methyltetrahydrofolate; 5,10-Methenyltetrahydrofolate; (3S)-Citryl-CoA; (S)-Methylmalonyl-CoA; Crotonoyl-CoA; Propenoyl-CoA; 4-Hydroxybutanoic acid; (3S)-Citramalyl-CoA; 3-Hydroxypropanoate; (S)-3-Hydroxybutanoyl-CoA; (R)-Methylmalonyl-CoA; L-Malyl-CoA; 3-Hydroxypropionyl-CoA; L-erythro-3-Methylmalyl-CoA; 2-Methylfumaryl-CoA; 4-Hydroxybutyryl-CoA; 3-Methylfumaryl-CoA

This pathway is Carbon fixation pathways in prokaryotes - Pyrobaculum oguniense.
KEGG pathway pog00720
Class: Metabolism > Energy metabolism

Carbon fixation is an important pathway for autotrophs living in various environments. Plants and cyanobacteria fix CO2 as organic compounds using solar energy mainly by the reductive pentose phosphate cycle (also called Calvin cycle, Calvin-Benson cycle, or Calvin-Benson-Bassham cycle). There are, at least, five additional carbon fixation pathways known to exist in autotrophic bacteria and archaea, which differ in reducing compounds, energy source, and oxygen sensitivity of enzymes. (i) The reductive citric acid cycle (Arnon-Buchanan cycle) is found in microaerophiles and anaerobes, such as green sulfur bacteria. In one complete turn of this cycle, four molecules of CO2 are fixed by the enzymes that are sensitive to oxygen, resulting in the production of one molecule of oxaloacetate, which is itself an intermediate of the cycle. (ii) The reductive acetyl-CoA pathway (Wood-Ljungdahl pathway) is found in strictly anaerobic bacteria and archaea (Proteobacteria, Planctomycetes, Spirochaetes, and Euryarchaeota), some of which are methane-forming. A bifunctional enzyme, carbon monoxide dehydrogenase/acetyl-CoA synthase, catalyzes the reactions from CO2 to CO and from CO2 to a methyl group, and then to generate acetyl-CoA. (iii) The 3-hydroxypropionate bicycle is found in some green non-sulphur bacteria of the family Chloroflexaceae. In one complete turn of this bicycle, three molecules of bicarbonate are converted into one molecule of pyruvate. In addition, this bicycle provides the secondary benefit of useful intermediates for biosynthesis: acetyl-CoA, glyoxylate, and succinyl-CoA. (iv) The hydroxypropionate-hydroxybutyrate cycle is found in aerobic Crenarchaeota, Acidianus, Metallosphaera, and Sulfolobales. Some of the intermediates and the carboxylation reactions are the same as in the 3-hydroxypropionate bicycle. One complete turn of this cycle generates two molecules of acetyl-CoA, one of which is reutilized in the the cycle and the other is removed for cell material biosynthesis. (v) The dicarboxylate-hydroxybutyrate cycle was named after its intermediates: succinate (a kind of dicarboxylate) and hydroxybutyrate. This cycle has been found only in Ignicoccus hospitals, a strictly anaerobic hyperthermophilic archaea. Recent genome study suggests that this cycle may exist in Desulfurococcales (to which Ignicoccus belongs) and Thermoproteales (a taxon close to the origin of archaea). The first half of the cycle, from acetyl-CoA to succinate-CoA, corresponds to the reductive citric acid cycle and the latter half of the cycle, from succinate-CoA to two molecules of acetyl-CoA, corresponds to the hydroxypropionate-hydroxybutyrate cycle.

Related pathways
  Carbon fixation by Calvin cycle
